Organism: Thermocatellispora tengchongensis. Proteins placed by automatic annotation (unreviewed entries).

Other members. Genes: pafA (HNP84_005555, A0A840PD87)

Pathway: protein pupylation (protein modification) in Thermocatellispora tengchongensis.
